One subsystem of 16bestgem Heterosigma akashiwo, a genome-scale metabolic model of Heterosigma akashiwo: 3 reactions and 10 genes.

reaction | equation | compartment | EC | gene rule | PMID
5,6,7,8-Tetrahydrofolate:NADP+ oxidoreductase | a 7,8-dihydrofolate + NADPH + H+ => a tetrahydrofolate + NADP+ | cytosol | - | (H_akashiwo_Contig98_1_1) or (H_akashiwo_Contig1234_7_1 and H_akashiwo_Contig1093_4_1) or (H_akashiwo_Contig73_34_1) or (H_akashiwo_Contig11_40_1) | -
2-Amino-4-hydroxy-6-hydroxymethyl-7,8-dihydropteridine- | (7,8-dihydropterin-6-yl)methyl diphosphate + 4-aminobenzoate => 7,8-dihydropteroate + diphosphate | cytosol | - | H_akashiwo_Contig1511_2_1 | -
7,8-dihydropteroate:L-glutamate ligase (ADP-forming) | L-glutamate + 7,8-dihydropteroate + ATP => H+ + 7,8-dihydrofolate monoglutamate + phosphate + ADP | cytosol | - | (H_akashiwo_Contig860_4_1 and H_akashiwo_Contig1030_3_1) or (H_akashiwo_Contig671_8_1) or (H_akashiwo_Contig1030_3_1) or (H_akashiwo_Contig1030_7_1) | -

Genes: H_akashiwo_Contig98_1_1, H_akashiwo_Contig1234_7_1, H_akashiwo_Contig1093_4_1, H_akashiwo_Contig73_34_1, H_akashiwo_Contig11_40_1, H_akashiwo_Contig860_4_1, H_akashiwo_Contig1030_3_1, H_akashiwo_Contig671_8_1, H_akashiwo_Contig1030_7_1, H_akashiwo_Contig1511_2_1

Subsystem: tetrahydrofolate biosynthesis